Organism: Actinomadura physcomitrii. Proteins placed by automatic annotation (unreviewed entries).

Sub-pathway: iminoaspartate from L-aspartate (oxidase route)
Step 1 of 1: L-aspartate oxidase (EC 1.4.3.16). Genes: F8568_017440 (A0A6I4MCF1)
  L-aspartate + O2 = iminosuccinate + H2O2 [RHEA:25876]

Sub-pathway: nicotinate D-ribonucleotide from nicotinate
Step 1 of 1: nicotinate phosphoribosyltransferase (EC 6.3.4.21). Genes: F8568_026750 (A0A6I4MMF3)
  5-phospho-alpha-D-ribose 1-diphosphate + nicotinate + ATP + H2O = nicotinate beta-D-ribonucleotide + ADP + phosphate + diphosphate [RHEA:36163]

Sub-pathway: quinolinate from L-kynurenine
Step 2 of 3: kynureninase (EC 3.7.1.3). Genes: kynU (F8568_040775, A0A6I4MRX7)
  L-kynurenine + H2O = anthranilate + L-alanine + H(+) [RHEA:16813]
  3-hydroxy-L-kynurenine + H2O = 3-hydroxyanthranilate + L-alanine + H(+) [RHEA:25143]
Step 3 of 3: 3-hydroxyanthranilate 3,4-dioxygenase (EC 1.13.11.6). Genes: nbaC (F8568_040765, A0A6I4MPD0)
  3-hydroxyanthranilate + O2 = (2Z,4Z)-2-amino-3-carboxymuconate 6-semialdehyde [RHEA:17953]

Sub-pathway: quinolinate from iminoaspartate
Step 1 of 1: quinolinate synthase (EC 2.5.1.72). Genes: nadA (F8568_012530, A0A6I4MBN3)
  iminosuccinate + dihydroxyacetone phosphate = quinolinate + phosphate + 2 H2O + H(+) [RHEA:25888]

Sub-pathway: nicotinate D-ribonucleotide from quinolinate
Step 1 of 1: nicotinate-nucleotide diphosphorylase (carboxylating) (EC 2.4.2.19). Genes: F8568_017435 (A0A6I4MCX0)
  nicotinate beta-D-ribonucleotide + CO2 + diphosphate = quinolinate + 5-phospho-alpha-D-ribose 1-diphosphate + 2 H(+) [RHEA:12733]

Sub-pathway: deamido-NAD(+) from nicotinate D-ribonucleotide
Step 1 of 1: nicotinate-nucleotide adenylyltransferase (EC 2.7.7.18). Genes: nadD (F8568_038955, A0A6I4MMP7)
  nicotinate beta-D-ribonucleotide + ATP + H(+) = deamido-NAD(+) + diphosphate [RHEA:22860]

Sub-pathway: NAD(+) from deamido-NAD(+) (L-Gln route)
Step 1 of 1: NAD(+) synthase (glutamine-hydrolyzing) (EC 6.3.5.1). Genes: nadE (F8568_012310, A0A6I4M4X7)
  deamido-NAD(+) + L-glutamine + ATP + H2O = L-glutamate + AMP + diphosphate + NAD(+) + H(+) [RHEA:24384]

Pathway: NAD(+) biosynthesis (cofactor biosynthesis) in Actinomadura physcomitrii.
